# Predicted complex ADSS1-ADSS2-CCL22
Organism: Homo sapiens
Complex Portal accession: CPX-19798

Components:
CCL22 (C-C motif chemokine 22, UniProt O00626)
ADSS2 (Adenylosuccinate synthetase isozyme 2, UniProt P30520)
ADSS1 (Adenylosuccinate synthetase isozyme 1, UniProt Q8N142)

hu.MAP: huMAP3_03131.1
Evidence: machine learning method evidence used in automatic assertion (ECO:0008004)